Target: DTWD2
Organism: Homo sapiens
Evidence: text mining, prediction, high-throughput screens or automatic expansion of pathway diagrams; not curated as such by hand
Identifier: Q8NBA8
Protein name: tRNA-uridine aminocarboxypropyltransferase 2

Text-mined or predicted regulation:
- HIF1A (Hypoxia-inducible factor 1-alpha) regulates transcription of DTWD2 [HTRIdb, PAZAR, DoRothEA confidence D; PMID 19828020]
- Transcription factors without a cited paper, each regulates transcription of DTWD2: CTCF [ENCODE-proximal, HOCOMOCO, PAZAR, DoRothEA confidence C]; E2F4, EGR1, ETS1, FOXA1, FOXP1, GATA3, HNF4A, RUNX1, SOX2, STAT1, TP53 [PAZAR, DoRothEA confidence D]; RAD21 [ENCODE-proximal]

Intercellular roles and location: intracellular